Pathway: Glycerolipid metabolism - Leucobacter tenebrionis
KEGG pathway ltn00561
Organism: Leucobacter tenebrionis (Prokaryotes > Bacteria > Actinomycetota > Leucobacter)
The steps and any description are KEGG's general ones. This genome's genes are matched to them by orthology.
Class: Metabolism > Lipid metabolism

Reactions
  1-Acyl-sn-glycerol 3-phosphate => Phosphatidate. Phosphatidate + CoA <=> 1-Acyl-sn-glycerol 3-phosphate + Acyl-CoA (R02241, EC 2.3.1.51). Catalysed by 1-acyl-sn-glycerol-3-phosphate acyltransferase: KVY00_05075, KVY00_15190.
  sn-Glycerol 3-phosphate => Glycerol. sn-Glycerol 3-phosphate + H2O <=> Glycerol + Orthophosphate (R00841, EC 3.1.3.21). Catalysed by glycerol-1-phosphatase: KVY00_11585.
  Glycerol => sn-Glycerol 3-phosphate. ATP + Glycerol <=> ADP + sn-Glycerol 3-phosphate (R00847, EC 2.7.1.30). Catalysed by glycerol kinase: glpK (KVY00_02860).
  Glycerone => Glycerone phosphate. Phosphoenolpyruvate + Glycerone <=> Pyruvate + Glycerone phosphate (R01012, EC 2.7.1.121). Catalysed by phosphoenolpyruvate---glycerone phosphotransferase subunit DhaK: dhaK (KVY00_09675); phosphoenolpyruvate---glycerone phosphotransferase subunit DhaL: dhaL (KVY00_09670).
  D-Glyceraldehyde <=> D-Glycerate. D-Glyceraldehyde + NAD+ + H2O <=> D-Glycerate + NADH + H+ (R01752, EC 1.2.1.3). Catalysed by aldehyde dehydrogenase (NAD+): KVY00_11315.
  D-Glycerate => 2-Phospho-D-glycerate. D-Glycerate + ATP <=> 2-Phospho-D-glycerate + ADP (R08572, EC 2.7.1.165). Catalysed by glycerate 2-kinase: KVY00_09815.
